Organism: Homo sapiens

Components:
- TRIM49 (Tripartite motif-containing protein 49, UniProt P0CI25)
- MYLK2 (Myosin light chain kinase 2, skeletal/cardiac muscle, UniProt Q9H1R3)

hu.MAP: huMAP3_12012.1
Evidence: machine learning method evidence used in automatic assertion (ECO:0008004)

Complex: Predicted complex MYLK2-TRIM49
Complex Portal accession: CPX-19312